DTDP-L-rhamnose biosynthesis in Mycolicibacterium psychrotolerans

Class: Carbohydrate biosynthesis. Proteins placed by automatic annotation (unreviewed entries).

Other members. Genes: rmlD (MPSYJ_49740, A0A7I7MJ29)
